A KEGG organism pathway
Organism: Bacillus wiedmannii (Prokaryotes > Bacteria > Bacilli > Bacillus)
The steps and any description are KEGG's general ones. This genome's genes are matched to them by orthology.

[Reaction sequence 1 (genes listed for only part of it)]
1) L-Leucine <=> 4-Methyl-2-oxopentanoate. L-Leucine + 2-Oxoglutarate <=> 4-Methyl-2-oxopentanoate + L-Glutamate (R01090, EC 2.6.1.42). Catalysed by branched-chain amino acid aminotransferase: CT694_07485, CT694_09900.
2) 4-Methyl-2-oxopentanoate + Enzyme N6-(lipoyl)lysine => [Dihydrolipoyllysine-residue (2-methylpropanoyl)transferase] S-(3-methylbutanoyl)dihydrolipoyllysine. 4-Methyl-2-oxopentanoate + Thiamin diphosphate <=> 3-Methyl-1-hydroxybutyl-ThPP + CO2 (R07601, EC 1.2.4.4). Catalysed by 2-oxoisovalerate dehydrogenase E1 component subunit alpha: CT694_22405; 2-oxoisovalerate dehydrogenase E1 component subunit beta: CT694_22400. Then: 3-Methyl-1-hydroxybutyl-ThPP + Enzyme N6-(lipoyl)lysine <=> [Dihydrolipoyllysine-residue (2-methylpropanoyl)transferase] S-(3-methylbutanoyl)dihydrolipoyllysine + Thiamin diphosphate (R07602, EC 1.2.4.4). Catalysed by 2-oxoisovalerate dehydrogenase E1 component subunit alpha: CT694_22405; 2-oxoisovalerate dehydrogenase E1 component subunit beta: CT694_22400.
3) [Dihydrolipoyllysine-residue (2-methylpropanoyl)transferase] S-(3-methylbutanoyl)dihydrolipoyllysine => 3-Methylbutanoyl-CoA + Enzyme N6-(dihydrolipoyl)lysine. 3-Methylbutanoyl-CoA + Enzyme N6-(dihydrolipoyl)lysine <=> CoA + [Dihydrolipoyllysine-residue (2-methylpropanoyl)transferase] S-(3-methylbutanoyl)dihydrolipoyllysine (R04097, EC 2.3.1.168). Catalysed by 2-oxoisovalerate dehydrogenase E2 component (dihydrolipoyl transacylase): CT694_22395.
4) Enzyme N6-(dihydrolipoyl)lysine => Enzyme N6-(lipoyl)lysine. Enzyme N6-(dihydrolipoyl)lysine + NAD+ <=> Enzyme N6-(lipoyl)lysine + NADH + H+ (R07618, EC 1.8.1.4). Catalysed by dihydrolipoyl dehydrogenase: lpdA (CT694_14780), lpdA (CT694_21345), lpdA (CT694_22410).
5) From the product of step 3: 3-Methylbutanoyl-CoA => 3-Methylcrotonyl-CoA. Reaction R04095. No gene is listed for this step.
6) 3-Methylcrotonyl-CoA => 3-Methylglutaconyl-CoA. Reaction R04138. No gene is listed for this step.
7) 3-Methylglutaconyl-CoA <=> (S)-3-Hydroxy-3-methylglutaryl-CoA. Reaction R02085. No gene is listed for this step.
8) (S)-3-Hydroxy-3-methylglutaryl-CoA => Acetoacetate. (S)-3-Hydroxy-3-methylglutaryl-CoA <=> Acetyl-CoA + Acetoacetate (R01360, EC 4.1.3.4). Catalysed by hydroxymethylglutaryl-CoA lyase: CT694_13355.

[Further reactions]
  (S)-Methylmalonyl-CoA <=> (R)-Methylmalonyl-CoA. (R)-Methylmalonyl-CoA <=> (S)-Methylmalonyl-CoA (R02765, EC 5.1.99.1). Catalysed by methylmalonyl-CoA/ethylmalonyl-CoA epimerase: CT694_10475.
  L-Leucine <=> 4-Methyl-2-oxopentanoate. L-Leucine + H2O + NAD+ <=> 4-Methyl-2-oxopentanoate + Ammonia + NADH + H+ (R01088, EC 1.4.1.9). Catalysed by leucine dehydrogenase: CT694_22420.
  3-Methyl-2-oxobutanoic acid + Thiamin diphosphate => 2-Methyl-1-hydroxypropyl-ThPP. 3-Methyl-2-oxobutanoic acid + Thiamin diphosphate <=> 2-Methyl-1-hydroxypropyl-ThPP + CO2 (R07599, EC 1.2.4.4). Catalysed by 2-oxoisovalerate dehydrogenase E1 component subunit alpha: CT694_22405; 2-oxoisovalerate dehydrogenase E1 component subunit beta: CT694_22400.
  2-Methyl-1-hydroxypropyl-ThPP + Enzyme N6-(lipoyl)lysine <=> [Dihydrolipoyllysine-residue (2-methylpropanoyl)transferase] S-(2-methylpropanoyl)dihydrolipoyllysine + Thiamin diphosphate (R07600, EC 1.2.4.4). Catalysed by 2-oxoisovalerate dehydrogenase E1 component subunit alpha: CT694_22405; 2-oxoisovalerate dehydrogenase E1 component subunit beta: CT694_22400.
  (S)-3-Methyl-2-oxopentanoic acid + Thiamin diphosphate => 2-Methyl-1-hydroxybutyl-ThPP. (S)-3-Methyl-2-oxopentanoic acid + Thiamin diphosphate <=> 2-Methyl-1-hydroxybutyl-ThPP + CO2 (R07603, EC 1.2.4.4). Catalysed by 2-oxoisovalerate dehydrogenase E1 component subunit alpha: CT694_22405; 2-oxoisovalerate dehydrogenase E1 component subunit beta: CT694_22400.
  Enzyme N6-(lipoyl)lysine + 2-Methyl-1-hydroxybutyl-ThPP => [Dihydrolipoyllysine-residue (2-methylpropanoyl)transferase] S-(2-methylbutanoyl)dihydrolipoyllysine + Thiamin diphosphate. 2-Methyl-1-hydroxybutyl-ThPP + Enzyme N6-(lipoyl)lysine <=> [Dihydrolipoyllysine-residue (2-methylpropanoyl)transferase] S-(2-methylbutanoyl)dihydrolipoyllysine + Thiamin diphosphate (R07604, EC 1.2.4.4). Catalysed by 2-oxoisovalerate dehydrogenase E1 component subunit alpha: CT694_22405; 2-oxoisovalerate dehydrogenase E1 component subunit beta: CT694_22400.
  [Dihydrolipoyllysine-residue (2-methylpropanoyl)transferase] S-(2-methylbutanoyl)dihydrolipoyllysine => (S)-2-Methylbutanoyl-CoA + Enzyme N6-(dihydrolipoyl)lysine. (S)-2-Methylbutanoyl-CoA + Enzyme N6-(dihydrolipoyl)lysine <=> CoA + [Dihydrolipoyllysine-residue (2-methylpropanoyl)transferase] S-(2-methylbutanoyl)dihydrolipoyllysine (R03174, EC 2.3.1.168). Catalysed by 2-oxoisovalerate dehydrogenase E2 component (dihydrolipoyl transacylase): CT694_22395.
  (S)-2-Methylbutanoyl-CoA => 2-Methylbut-2-enoyl-CoA. (S)-2-Methylbutanoyl-CoA + Acceptor <=> 2-Methylbut-2-enoyl-CoA + Reduced acceptor (R03172, EC 1.3.8.1). Catalysed by butyryl-CoA dehydrogenase: CT694_28710.
  2-Methylacetoacetyl-CoA => Propanoyl-CoA + Acetyl-CoA. Propanoyl-CoA + Acetyl-CoA <=> CoA + 2-Methylacetoacetyl-CoA (R00927, EC 2.3.1.16). Catalysed by acetyl-CoA acyltransferase: CT694_26780.
  Acetyl-CoA <=> Acetoacetyl-CoA. 2 Acetyl-CoA <=> CoA + Acetoacetyl-CoA (R00238, EC 2.3.1.16, 2.3.1.9). Catalysed by acetyl-CoA C-acetyltransferase: CT694_19280, CT694_21650, CT694_28725; acetyl-CoA acyltransferase: CT694_26780.
  [Dihydrolipoyllysine-residue (2-methylpropanoyl)transferase] S-(2-methylpropanoyl)dihydrolipoyllysine => 2-Methylpropanoyl-CoA + Enzyme N6-(dihydrolipoyl)lysine. 2-Methylpropanoyl-CoA + Enzyme N6-(dihydrolipoyl)lysine <=> CoA + [Dihydrolipoyllysine-residue (2-methylpropanoyl)transferase] S-(2-methylpropanoyl)dihydrolipoyllysine (R02662, EC 2.3.1.168). Catalysed by 2-oxoisovalerate dehydrogenase E2 component (dihydrolipoyl transacylase): CT694_22395.
  2-Methylpropanoyl-CoA => 2-Methylprop-2-enoyl-CoA. 2-Methylpropanoyl-CoA + Acceptor <=> 2-Methylprop-2-enoyl-CoA + Reduced acceptor (R02661, EC 1.3.8.1). Catalysed by butyryl-CoA dehydrogenase: CT694_28710.
  (S)-3-Hydroxyisobutyrate <=> (S)-Methylmalonate semialdehyde. (S)-3-Hydroxyisobutyrate + NAD+ <=> (S)-Methylmalonate semialdehyde + NADH + H+ (R05066, EC 1.1.1.31). Catalysed by 3-hydroxyisobutyrate dehydrogenase: CT694_12420.
  (S)-Methylmalonate semialdehyde => Methylmalonate. (S)-Methylmalonate semialdehyde + NAD+ + H2O <=> Methylmalonate + NADH + H+ (R03869, EC 1.2.1.3). Catalysed by aldehyde dehydrogenase (NAD+): CT694_06915, CT694_15090, CT694_18905.
  L-Valine <=> 3-Methyl-2-oxobutanoic acid. L-Valine + 2-Oxoglutarate <=> 3-Methyl-2-oxobutanoic acid + L-Glutamate (R01214, EC 2.6.1.42). Catalysed by branched-chain amino acid aminotransferase: CT694_07485, CT694_09900.
  L-Valine <=> 3-Methyl-2-oxobutanoic acid. L-Valine + H2O + NAD+ <=> 3-Methyl-2-oxobutanoic acid + Ammonia + NADH + H+ (R01434, EC 1.4.1.9). Catalysed by leucine dehydrogenase: CT694_22420.
  2-Methyl-3-oxopropanoate => Propanoyl-CoA. 2-Methyl-3-oxopropanoate + CoA + NAD+ <=> Propanoyl-CoA + CO2 + NADH + H+ (R00922, EC 1.2.1.27). Catalysed by malonate-semialdehyde dehydrogenase (acetylating) / methylmalonate-semialdehyde dehydrogenase: mmsA (CT694_12425), mmsA (CT694_31565).
  L-Isoleucine => (S)-3-Methyl-2-oxopentanoic acid. L-Isoleucine + H2O + Oxygen <=> (S)-3-Methyl-2-oxopentanoic acid + Ammonia + Hydrogen peroxide (R02197, EC 1.4.3.2). Catalysed by L-amino-acid oxidase: CT694_10540, CT694_11000.
  L-Isoleucine <=> (S)-3-Methyl-2-oxopentanoic acid. L-Isoleucine + 2-Oxoglutarate <=> (S)-3-Methyl-2-oxopentanoic acid + L-Glutamate (R02199, EC 2.6.1.42). Catalysed by branched-chain amino acid aminotransferase: CT694_07485, CT694_09900.
  L-3-Aminoisobutanoate <=> (S)-Methylmalonate semialdehyde. L-3-Aminoisobutanoate + 2-Oxoglutarate <=> (S)-Methylmalonate semialdehyde + L-Glutamate (R04188, EC 2.6.1.22). Catalysed by 4-aminobutyrate aminotransferase / (S)-3-amino-2-methylpropionate transaminase / 5-aminovalerate transaminase: CT694_01955.

The pathway described above: Valine, leucine and isoleucine degradation - Bacillus wiedmannii
KEGG pathway bwd00280
Class: Metabolism > Amino acid metabolism
